L-lysine degradation via saccharopine pathway in Sedimenticola thiotaurini

Class: Amino-acid degradation. Proteins placed by automatic annotation (unreviewed entries).

Sub-pathway: glutaryl-CoA from L-lysine
Step 6 of 6: dihydrolipoyllysine-residue succinyltransferase (EC 2.3.1.61). Genes: AAY24_07935 (A0A0F7JUP8)
  N(6)-[(R)-dihydrolipoyl]-L-lysyl-[protein] + succinyl-CoA = N(6)-[(R)-S(8)-succinyldihydrolipoyl]-L-lysyl-[protein] + CoA [RHEA:15213]
